Organism: Mus musculus
Source: Rat Genome Database disease ontology annotations
Evidence codes: ISO sequence orthology

Genes annotated directly (2):
- Gstm1 (glutathione S-transferase, mu 1): susceptibility, ISO PMID:19279659
- Ptprd (protein tyrosine phosphatase receptor type D): susceptibility, ISO PMID:30237584

Disease: Hypertension Resistant to Conventional Therapy
Identifier: DOID:9006738
Synonyms: treatment-resistant hypertension
Parent terms: is a hypertension; is a coronary artery vasospasm
